Hyaluronan biosynthesis in Lynx pardinus

Class: Glycan biosynthesis. Proteins placed by automatic annotation (unreviewed entries).

Member: hyaluronan synthase (EC 2.4.1.212). Genes: LYPA_23C015588 (A0A485PN03)
  [hyaluronan](n) + UDP-N-acetyl-alpha-D-glucosamine = N-acetyl-beta-D-glucosaminyl-(1->4)-[hyaluronan](n) + UDP + H(+) [RHEA:20465]
  N-acetyl-beta-D-glucosaminyl-(1->4)-[hyaluronan](n) + UDP-alpha-D-glucuronate = [hyaluronan](n+1) + UDP + H(+) [RHEA:12528]
